A KEGG organism pathway
Organism: Corynebacterium incognitum (Prokaryotes > Bacteria > Actinomycetota > Corynebacterium)
Genes are placed on KEGG's reference pathway by orthology. The organism may not use every step.
Only part of this genome's gene assignments is listed here.

Reactions:
- D-Glyceraldehyde 3-phosphate <=> Glycerone phosphate (R01015, EC 5.3.1.1). Catalysed by triosephosphate isomerase (TIM): H0194_00580.
- D-Glyceraldehyde 3-phosphate + Glycerone phosphate => D-Fructose 1,6-bisphosphate. D-Fructose 1,6-bisphosphate <=> Glycerone phosphate + D-Glyceraldehyde 3-phosphate (R01068, EC 4.1.2.13). Catalysed by fructose-bisphosphate aldolase, class II: fbaA (H0194_04320).
- D-Fructose 1,6-bisphosphate => D-Fructose 6-phosphate. D-Fructose 1,6-bisphosphate + H2O <=> D-Fructose 6-phosphate + Orthophosphate (R00762, EC 3.1.3.11). Catalysed by fructose-1,6-bisphosphatase II: glpX (H0194_09535).
- D-Erythrose 4-phosphate + Glycerone phosphate => Sedoheptulose 1,7-bisphosphate. Sedoheptulose 1,7-bisphosphate <=> Glycerone phosphate + D-Erythrose 4-phosphate (R01829, EC 4.1.2.13). Catalysed by fructose-bisphosphate aldolase, class II: fbaA.
- D-Erythrose 4-phosphate + D-Fructose 6-phosphate => Sedoheptulose 7-phosphate + D-Glyceraldehyde 3-phosphate. Sedoheptulose 7-phosphate + D-Glyceraldehyde 3-phosphate <=> D-Erythrose 4-phosphate + D-Fructose 6-phosphate (R08575, EC 2.2.1.2). Catalysed by transaldolase: tal (H0194_00555).
- D-Xylulose 5-phosphate => D-Ribulose 5-phosphate. D-Ribulose 5-phosphate <=> D-Xylulose 5-phosphate (R01529, EC 5.1.3.1). Catalysed by ribulose-phosphate 3-epimerase: rpe (H0194_00640).

This pathway is Carbon fixation in photosynthetic organisms - Corynebacterium incognitum.
KEGG pathway cik00710
Class: Metabolism > Energy metabolism
